Organism: Vicingaceae bacterium, genome GCA_030584125.1 (Bacteroidota); 10 of 12 orthologous groups of one pathway present.

- MetL1, Aspartate kinase (COG0527; EC 2.7.2.4): QY303_01440 (WKZ75560.1, 421 aa), QY303_02810 (WKZ75828.1, 436 aa)
  L-aspartate + ATP = 4-phospho-L-aspartate + ADP
- Asd, Aspartate-semialdehyde dehydrogenase (COG0136; EC 1.2.1.11): QY303_12905 (WKZ75036.1, 336 aa)
  L-aspartate 4-semialdehyde + phosphate + NADP(+) = 4-phospho-L-aspartate + NADPH + H(+)
- DapA, 4-hydroxy-tetrahydrodipicolinate synthase (COG0329; EC 4.3.3.7): QY303_07650 (WKZ74023.1, 293 aa)
  L-aspartate 4-semialdehyde + pyruvate = (2S,4S)-4-hydroxy-2,3,4,5-tetrahydrodipicolinate + H2O + H(+)
- DapB, 4-hydroxy-tetrahydrodipicolinate reductase (COG0289; EC 1.17.1.8): QY303_08705 (WKZ74222.1, 238 aa)
  (1) (S)-2,3,4,5-tetrahydrodipicolinate + NAD(+) + H2O = (2S,4S)-4-hydroxy-2,3,4,5-tetrahydrodipicolinate + NADH + H(+). (2) (S)-2,3,4,5-tetrahydrodipicolinate + NADP(+) + H2O = (2S,4S)-4-hydroxy-2,3,4,5-tetrahydrodipicolinate + NADPH + H(+)
- DapD, Tetrahydrodipicolinate N-succinyltransferase (COG2171; EC 2.3.1.117): QY303_06455 (WKZ76536.1, 272 aa)
  (S)-2,3,4,5-tetrahydrodipicolinate + succinyl-CoA + H2O = (S)-2-succinylamino-6-oxoheptanedioate + CoA
- AbgB, N-acetyldiaminopimelate deacetylase (COG1473; EC 3.5.1.47): QY303_11325 (WKZ74728.1, 401 aa)
  N-acetyl-(2S,6S)-2,6-diaminopimelate + H2O = (2S,6S)-2,6-diaminopimelate + acetate
- DapF, Diaminopimelate epimerase (COG0253; EC 5.1.1.7): QY303_08190 (WKZ74125.1, 258 aa)
  (2S,6S)-2,6-diaminopimelate = meso-2,6-diaminopimelate
- LysA, Diaminopimelate decarboxylase (COG0019; EC 4.1.1.20): QY303_02815 (WKZ75829.1, 380 aa), QY303_04125 (WKZ76081.1, 453 aa), QY303_12930 (WKZ75041.1, 378 aa)
  meso-2,6-diaminopimelate + H(+) = L-lysine + CO2
- LysX, LysW-2-aminoadipate ligase (COG0189; EC 6.3.2.43): QY303_06915 (WKZ76626.1, 304 aa)
  [amino-group carrier protein]-C-terminal-L-glutamate + L-2-aminoadipate + ATP = [amino-group carrier protein]-C-terminal-N-(1,4-dicarboxybutan-1-yl)-L-glutamine + ADP + phosphate + H(+)
- Saccharopine reductase, EC 1.5.1.10 (COG1748): QY303_03200 (WKZ75903.1, 446 aa), QY303_12340 (WKZ74923.1, 374 aa), QY303_13405 (WKZ75135.1, 401 aa)
Not found in this genome: ARO8 (COG1167), Lys2b (COG3320)

Pathway or system: Lysine biosynthesis.
